Alternate Carbon Metabolism in Methylobacterium sp. 4-46
Subsystem of KBase model GCF_000019365.1, a genome-scale metabolic model of Methylobacterium sp. 4-46. It holds 4 reactions and 4 genes.
The model file names no subsystems; reactions are grouped by the subsystem or pathway that their identifiers have in BiGG, VMH, KEGG or MetaCyc, so a group may be only a fragment of its pathway.

1. Acetyl-CoA:maltose O-acetyltransferase, EC 2.3.1.79
   Acetyl-CoA + Maltose → CoA + Acetyl-maltose  (cytosol)
   Genes: M446_RS02065

2. Glycolate oxidase
   Glycolate + Ubiquinone-8 ⇌ Glyoxalate + Ubiquinol-8  (cytosol)
   Genes: M446_RS08320 and M446_RS14520 and M446_RS08340

3. Glycolate oxidase
   Glycolate + Menaquinone 8 → Glyoxalate + Menaquinol 8  (cytosol)
   Genes: M446_RS08320 and M446_RS14520 and M446_RS08340

4. Glycolate oxidase
   Glycolate + 2-Demethylmenaquinone 8 → Glyoxalate + 2-Demethylmenaquinol 8  (cytosol)
   Genes: M446_RS08320 and M446_RS14520 and M446_RS08340

Genes: M446_RS02065, M446_RS08320, M446_RS14520, M446_RS08340